A KEGG organism pathway
Organism: Pseudochaenichthys georgianus (South Georgia icefish) (Eukaryotes > Animals > Fishes > other Teleostei)
Genes are placed on KEGG's reference pathway by orthology. The organism may not use every step.

Interactions and regulation (reference wiring, genes placed by orthology)
- vwf group (vwf, thbs1b, thbs2a, comp, thbs4a, lamb1b, lama2, col1a1b, col1a2, col2a1a, col2a1b, col4a2, col4a1, col4a5, col4a6, col6a3, col6a1, col6a2, col9a1b, col9a2, col9a3, col9a1a, lama5, lama4, lamb2, lamb2l, lamb3, lamc2, lamc3, chad, reln, vtnb, vtna, tnxba, tnn, tnr, tncb, 117467640 [THBS1], 117465050 [THBS2S], 117466813 [FN1], 117455301 [COL1A], 117444715 [COL1A], 117462733 [COL4A], 117462734 [COL4A], 117466458 [COL6A], 117440810 [COL6A], 117443611 [COL6A], 117462253 [LAMA3_5], 117455114 [TN], 117455746 [TN]) activates the complex of itgb1a group (itgb1a, itgb3b, itgb3a, itgb4, itgb5, itgb6, itgb8, 117460819 [ITGB1], 117464632 [ITGB4]) + itga1 group (itga1, itga2.2, itga3b, itga4, itga5, itga6a, itga7, itga8, itga9, itga10, itga11a, 117462873 [ITGA6], 117443084 [ITGA11]).
- flna/flnba binds the complex of itgb1a group + itga1 group.
- zyx binds actn1/actn4 and actb1 group (actb1, 117451022 [ACTB_G1], 117451156 [ACTB_G1], 117451232 [ACTB_G1], 117451766 [ACTB_G1], 117451768 [ACTB_G1]).
- actn1/actn4 binds the complex of itgb1a group + itga1 group.
- vaspb binds the complex of itgb1a group + itga1 group and actb1 group.
- emp2 binds itgb1a group.
- itgb1a group binds cav1 group (cav1, cav4a, cav2, cav4b, cav3, 117446174 [CAV2]) and prkcaa group (prkcaa, prkcab, prkcg, 117447993 [PRKCB], 117451436 [PRKCB]).
- itgb1a group activates src/117446643 [SRC] and ptk2aa/117461154 [PTK2].
- cav1 group activates fyna/fynb.
- fyna/fynb activates shc1 group (shc1, shc2, shc3, 117466482 [SHC4]) by phosphorylation.
- shc1 group activates grb2b.
- grb2b activates sos2.
- sos2 activates hrasb.
- hrasb activates pik3cb group (pik3cb, pik3cd, pik3ca, pik3r2, pik3r1, pik3r3b, 117462023 [PIK3CA_B_D], 117462274 [PIK3R1_2_3], 117445659 [PIK3R1_2_3]) and raf1a.
- pik3cb group is linked to ilk/117457461 [ILK], pdpk1b, akt3a group (akt3a, akt1, akt2, akt3b, 117458421 [AKT]) and vav3a group (vav3a, vav2, 117462443 [VAV], 117449600 [VAV]) via Phosphatidylinositol-3,4,5-trisphosphate.
- pdpk1b phosphorylates akt3a group.
- akt3a group inhibits gsk3ba by phosphorylation.
- gsk3ba inhibits ctnnb1/117454920 [CTNNB1] by phosphorylation.
- ctnnb1/117454920 [CTNNB1] induces expression of ccnd1 group (ccnd1, ccnd2a, ccndx, ccnd3, 117441044 [CCND1], 117468457 [CCND2]).
- ilk/117457461 [ILK] binds pxnb/117446305 [PXN].
- ilk/117457461 [ILK] phosphorylates akt3a group.
- pxnb/117446305 [PXN] binds the complex of itgb1a group + itga1 group, 117459459 [VCL]/117464649 [VCL] and parvb/parvaa/parvg.
- pxnb/117446305 [PXN] acts indirectly on actb1 group.
- parvb/parvaa/parvg binds the complex of itgb1a group + itga1 group, ilk/117457461 [ILK] and actb1 group.
- 117459459 [VCL]/117464649 [VCL] binds actn1/actn4, tln1/tln2a/tln2b and actb1 group.
- tln1/tln2a/tln2b binds the complex of itgb1a group + itga1 group.
- vav3a group activates rac1a group (rac1a, rac2, rac3b, 117451605 [RAC1]).
- rac1a group activates pak1 group (pak1, pak4, pak5, 117467530 [PAK2], 117458208 [PAK3], 117467363 [PAK6]).
- rac1a group acts indirectly on mapk8a group (mapk8a, mapk8b, mapk9, mapk10) (phosphorylation).
- rac1a group indirectly activates actb1 group.
- pak1 group phosphorylates raf1a and map2k1.
- pak1 group inhibits mylk4a group (mylk4a, mylk4b, mylk5, 117464856 [MYLK]) by phosphorylation.
- mylk4a group activates myl2a group (myl2a, myl7, myl9b, myl12.1, myl12.2, mylpfb, mylpfa, 117441865 [MYL2]) by phosphorylation.
- myl2a group activates actb1 group.
- raf1a phosphorylates map2k1.
- raf1a inhibits badb by phosphorylation.
- map2k1 phosphorylates mapk3/mapk1.
- map2k1 inhibits badb by phosphorylation.
- mapk3/mapk1 phosphorylates bcl2b.
- mapk8a group phosphorylates june/jun/117462217 [JUN].
- june/jun/117462217 [JUN] induces expression of ccnd1 group.
- prkcaa group activates ptk2aa/117461154 [PTK2] by phosphorylation.
- ptk2aa/117461154 [PTK2] activates pik3cb group and grb2b.
- ptk2aa/117461154 [PTK2] phosphorylates src/117446643 [SRC], rasgrf1/117443104 [RASGRF1] and bcar1.
- ptk2aa/117461154 [PTK2] activates shc1 group and pxnb/117446305 [PXN] by phosphorylation.
- ptk2aa/117461154 [PTK2] acts indirectly on 117459873 [CAPN2]/117459874 [CAPN2]/117441997 [CAPN2].
- rasgrf1/117443104 [RASGRF1] activates rhoab group (rhoab, 117450100 [RHOA], 117450101 [RHOA], 117450179 [RHOA], 117446482 [RHOA]).
- rhoab group activates rock1/rock2a/117439791 [ROCK2] and pip5k1ab group (pip5k1ab, pip5k1ba, pip5k1ca, 117461710 [PIP5K], 117455655 [PIP5K], 117452615 [PIP5K]).
- rock1/rock2a/117439791 [ROCK2] phosphorylates myl2a group.
- rock1/rock2a/117439791 [ROCK2] inhibits ppp1caa group (ppp1caa, ppp1cc, ppp1r12a, ppp1r12c, zmp:0000001167, 117467708 [PPP1C], 117463459 [PPP1C], 117464953 [PPP1C], 117439526 [PPP1C], 117449426 [PPP1R12B]) by phosphorylation.
- ppp1caa group inhibits myl2a group by dephosphorylation.
- pip5k1ab group is linked to 117459459 [VCL]/117464649 [VCL] and actb1 group via 1-Phosphatidyl-D-myo-inositol 4,5-bisphosphate.
- src/117446643 [SRC] phosphorylates arhgap35b/arhgap35a/arhgap5.
- arhgap35b/arhgap35a/arhgap5 inhibits rhoab group.
- 117459873 [CAPN2]/117459874 [CAPN2]/117441997 [CAPN2] inhibits tln1/tln2a/tln2b.
- bcar1 activates crkl/crk/117443656 [CRK].
- crkl/crk/117443656 [CRK] activates dock1, rapgef1b and pxnb/117446305 [PXN].
- rapgef1b activates 117446294 [RAP1A]/117442901 [RAP1B].
- 117446294 [RAP1A]/117442901 [RAP1B] activates mapk8a group and braf.
- braf phosphorylates map2k1.
- dock1 activates rac1a group.
- 117459599 [PTEN] inhibits ptk2aa/117461154 [PTK2] by dephosphorylation.
- 117459599 [PTEN] inhibits Phosphatidylinositol-3,4,5-trisphosphate by dephosphorylation.
- Phosphatidylinositol-3,4,5-trisphosphate activates ilk/117457461 [ILK], pdpk1b and akt3a group.
- cdc42l group (cdc42l, 117454985 [CDC42], 117448852 [CDC42], 117443153 [CDC42]) activates pak1 group.
- cdc42l group indirectly activates actb1 group and rac1a group.
- egf group (egf, pdgfab, vegfaa, vegfab, vegfba, pgfb, pgfa, vegfd, vegfc, pdgfd, pdgfc, igf1, hgfa, hgfb, 117441258 [PDGFB], 117460549 [VEGFC_D], 117451913 [VEGFC_D], 117448931 [IGF1]) activates egfra group (egfra, pdgfra, erbb2, igf1ra, pdgfrb, flt1, kdrl, flt4, kdr).
- egfra group activates shc1 group, ptk2aa/117461154 [PTK2] and pik3cb group.
- emp1a/117451085 [EMP1] binds egfra group.

Genes
- col1a1b (117464657): collagen, type I, alpha 1b [K06236]
- col1a2 (117455300): collagen alpha-2(I) chain [K06236]
- 117455301: LOW QUALITY PROTEIN: collagen alpha-2(I) chain-like [K06236]
- 117444715: LOW QUALITY PROTEIN: collagen alpha-1(I) chain-like [K06236]
- col2a1a (117449168): collagen, type II, alpha 1a [K19719]
- col2a1b (117446211): collagen, type II, alpha 1b [K19719]
- col4a2 (117466275): collagen alpha-2(IV) chain [K06237]
- col4a1 (117466276): collagen alpha-1(IV) chain [K06237]
- 117462733: collagen alpha-4(IV) chain-like isoform X1 [K06237]
- 117462734: collagen alpha-5(IV) chain-like [K06237]
- col4a5 (117463697): LOW QUALITY PROTEIN: collagen alpha-5(IV) chain [K06237]
- col4a6 (117464071): collagen alpha-6(IV) chain isoform X1 [K06237]
- 117466458: collagen alpha-2(VI) chain-like isoform X1 [K06238]
- col6a3 (117466842): collagen alpha-3(VI) chain [K06238]
- col6a1 (117462177): collagen alpha-1(VI) chain [K06238]
- col6a2 (117462286): collagen alpha-2(VI) chain [K06238]
- 117440810: collagen alpha-6(VI) chain-like [K06238]
- 117443611: LOW QUALITY PROTEIN: collagen alpha-6(VI) chain-like [K06238]
- col9a1b (117459409): LOW QUALITY PROTEIN: collagen, type IX, alpha 1b [K08131]
- col9a2 (117455408): collagen alpha-2(IX) chain [K08131]
- col9a3 (117448989): collagen alpha-3(IX) chain isoform X1 [K08131]
- col9a1a (117453153): collagen, type IX, alpha 1a [K08131]
- lama2 (117439461): laminin subunit alpha-2 isoform X1 [K05637]
- 117462253: laminin subunit alpha-3-like isoform X1 [K06240]
- lama5 (117449648): laminin subunit alpha-5 isoform X1 [K06240]
- lama4 (117439688): laminin subunit alpha-4 [K06241]
- lamb1b (117439002): laminin subunit beta-1b [K05636]
- lamb2 (117449351): LOW QUALITY PROTEIN: laminin subunit beta-2 [K06243]
- lamb2l (117449602): laminin subunit beta-2 [K06243]
- lamb3 (117446208): laminin subunit beta-3 isoform X1 [K06244]
- lamc2 (117441229): laminin subunit gamma-2 [K06246]
- lamc3 (117456600): laminin subunit gamma-3 [K06247]
- chad (117464763): chondroadherin [K06248]
- reln (117448084): reelin isoform X1 [K06249; EC 3.4.21.-]
- 117467640: thrombospondin-1-like isoform X1 [K16857]
- thbs1b (117439911): thrombospondin-1 [K16857]
- thbs2a (117459762): thrombospondin-2 isoform X1 [K04659]
- 117465050: thrombospondin-2-like [K04659]
- comp (117445427): cartilage oligomeric matrix protein [K04659]
- thbs4a (117453065): LOW QUALITY PROTEIN: thrombospondin-4a [K04659]
- 117466813: fibronectin-like isoform X1 [K05717]
- vtnb (117458755): vitronectin b [K06251]
- vtna (117457700): vitronectin a [K06251]
- tnxba (117460653): tenascin [K06252]
- tnn (117461811): tenascin-N [K06252]
- tnr (117462542): tenascin-R isoform X1 [K06252]
- 117455114: tenascin isoform X1 [K06252]
- 117455746: tenascin-like isoform X1 [K06252]
- tncb (117453021): tenascin isoform X1 [K06252]
- vwf (117447685): von Willebrand factor [K03900]
- itga1 (117443127): LOW QUALITY PROTEIN: integrin alpha-1 [K06480]
- itga2.2 (117453186): integrin alpha-2 [K06481]
- itga3b (117464371): integrin alpha-3b [K06482]
- itga4 (117466703): integrin alpha-4 [K06483]
- itga5 (117449041): LOW QUALITY PROTEIN: integrin alpha-5 [K06484]
- itga6a (117466424): integrin alpha-6 isoform X1 [K06485]
- 117462873: integrin alpha-6-like isoform X1 [K06485]
- itga7 (117446749): integrin alpha-7 isoform X1 [K06583]
- itga8 (117461447): integrin alpha-8 [K06584]
- itga9 (117459701): integrin alpha-9 [K06585]
- itga10 (117461320): integrin alpha-10 [K06586]
- itga11a (117465242): integrin alpha-11a [K06587]
- 117443084: LOW QUALITY PROTEIN: integrin alpha-11-like [K06587]
- itgb1a (117465739): integrin beta-1a isoform X1 [K05719]
- 117460819: integrin beta-1-like [K05719]
- itgb3b (117464826): integrin beta-3b [K06493]
- itgb3a (117450945): integrin beta-3a [K06493]
- 117464632: integrin beta-4-like [K06525]
- itgb4 (117443692): LOW QUALITY PROTEIN: integrin beta-4 [K06525]
- itgb5 (117466188): LOW QUALITY PROTEIN: integrin beta-5 [K06588]
- itgb6 (117463797): integrin beta-6 [K06589]
- itgb8 (117454704): integrin beta-8 [K06591]
- emp2 (117451607): epithelial membrane protein 2 [K26256]
- pdgfab (117451375): platelet-derived growth factor alpha polypeptide b [K04359]
- 117441258: uncharacterized protein LOC117441258 [K17386]
- pdgfd (117457479): platelet-derived growth factor D isoform X1 [K05450]
- pdgfc (117453372): platelet-derived growth factor C isoform X1 [K05450]
- egf (117453993): LOW QUALITY PROTEIN: pro-epidermal growth factor [K04357]
- igf1 (117439185): insulin-like growth factor I [K05459]
- 117448931: insulin-like growth factor I [K05459]
- vegfaa (117460971): vascular endothelial growth factor A-A [K05448]
- vegfab (117439689): vascular endothelial growth factor Ab isoform X1 [K05448]
- vegfba (117444901): vascular endothelial growth factor A [K05448]
- pgfb (117467727): placenta growth factor [K16859]
- pgfa (117439727): vascular endothelial growth factor A-like isoform X1 [K16859]
- 117460549: vascular endothelial growth factor C-like isoform X1 [K05449]
- vegfd (117461708): vascular endothelial growth factor D [K05449]
- vegfc (117451904): vascular endothelial growth factor C [K05449]
- 117451913: vascular endothelial growth factor C-like [K05449]
- hgfa (117468338): hepatocyte growth factor a isoform X1 [K05460]
- hgfb (117447549): hepatocyte growth factor [K05460]
- pdgfra (117445902): platelet-derived growth factor receptor alpha isoform X1 [K04363; EC 2.7.10.1]
- pdgfrb (117453732): platelet-derived growth factor receptor beta [K05089; EC 2.7.10.1]
- igf1ra (117448090): LOW QUALITY PROTEIN: insulin-like growth factor 1a receptor [K05087; EC 2.7.10.1]
- kdr (117445385): vascular endothelial growth factor receptor 2 isoform X1 [K05098; EC 2.7.10.1]
- egfra (117462222): epidermal growth factor receptor [K04361; EC 2.7.10.1]
- flt1 (117465546): vascular endothelial growth factor receptor 1 isoform X1 [K05096; EC 2.7.10.1]
- kdrl (117453653): vascular endothelial growth factor receptor kdr-like [K05096; EC 2.7.10.1]
- flt4 (117454462): vascular endothelial growth factor receptor 3 isoform X1 [K05097; EC 2.7.10.1]
- erbb2 (117464942): receptor tyrosine-protein kinase erbB-2 isoform X1 [K05083; EC 2.7.10.1]
- 117451085: epithelial membrane protein 2-like [K26255]
- emp1a (117445904): epithelial membrane protein 1 [K26255]
- src (117449444): proto-oncogene tyrosine-protein kinase Src isoform X1 [K05704; EC 2.7.10.2]
- 117446643: proto-oncogene tyrosine-protein kinase Src-like isoform X1 [K05704; EC 2.7.10.2]
- arhgap35b (117458387): rho GTPase-activating protein 35 [K05732]
- arhgap35a (117457348): rho GTPase-activating protein 35 [K05732]
- arhgap5 (117440748): rho GTPase-activating protein 5 [K13709]
- rhoab (117449082): rho-related GTP-binding protein RhoA-B [K04513]
- 117450100: rho-related GTP-binding protein RhoA-D [K04513]
- 117450101: rho-related GTP-binding protein RhoA-C-like [K04513]
- 117450179: rho-related GTP-binding protein RhoA-C [K04513]
- 117446482: rho-related GTP-binding protein RhoA-B [K04513]
- rock1 (117461973): rho-associated protein kinase 1 isoform X1 [K04514; EC 2.7.11.39]
- rock2a (117468191): rho-associated protein kinase 2 isoform X1 [K17388; EC 2.7.11.39]
- 117439791: rho-associated protein kinase 2-like isoform X1 [K17388; EC 2.7.11.39]
- 117441865: myosin regulatory light chain 2, ventricular/cardiac muscle isoform-like isoform X1 [K10351]
- myl2a (117446801): myosin regulatory light chain 2, ventricular/cardiac muscle isoform [K10351]
- myl7 (117452733): myosin regulatory light chain 2, atrial isoform [K12754]
- myl9b (117446922): myosin regulatory light polypeptide 9b [K12755]
- myl12.1 (117465648): myosin, light chain 12, genome duplicate 1 isoform X1 [K12757]
- myl12.2 (117462815): myosin, light chain 12, genome duplicate 2 isoform X1 [K12757]
- mylpfb (117464956): myosin light chain, phosphorylatable, fast skeletal muscle b [K12758]
- mylpfa (117451346): myosin light chain, phosphorylatable, fast skeletal muscle a [K12758]
- 117467708: serine/threonine-protein phosphatase PP1-beta catalytic subunit-like [K06269; EC 3.1.3.16]
- 117463459: serine/threonine-protein phosphatase PP1-beta catalytic subunit [K06269; EC 3.1.3.16]
- 117464953: serine/threonine-protein phosphatase alpha-2 isoform-like [K06269; EC 3.1.3.16]
- 117439526: serine/threonine-protein phosphatase PP1-beta catalytic subunit-like [K06269; EC 3.1.3.16]
- ppp1caa (117450971): protein phosphatase 1, catalytic subunit, alpha isozyme a [K06269; EC 3.1.3.16]
- ppp1cc (117452384): serine/threonine-protein phosphatase PP1-gamma catalytic subunit A isoform X1 [K06269; EC 3.1.3.16]
- ppp1r12a (117468356): protein phosphatase 1 regulatory subunit 12A isoform X1 [K06270]
- 117449426: protein phosphatase 1 regulatory subunit 12A-like [K12329]
- ppp1r12c (117458064): protein phosphatase 1 regulatory subunit 12C [K17457]
- zmp:0000001167 (117447913): protein phosphatase 1 regulatory subunit 12A isoform X1 [K17457]
- mylk4a (117462694): myosin light chain kinase 3 isoform X1 [K00907; EC 2.7.11.18]
- 117464856: myosin light chain kinase, smooth muscle-like isoform X1 [K00907; EC 2.7.11.18]
- mylk4b (117445928): myosin light chain kinase 3 isoform X1 [K00907; EC 2.7.11.18]
- mylk5 (117450984): myosin light chain kinase, smooth muscle isoform X1 [K00907; EC 2.7.11.18]
- pip5k1ab (117460781): phosphatidylinositol 4-phosphate 5-kinase type-1 alpha-like isoform X1 [K00889; EC 2.7.1.68]
- 117461710: phosphatidylinositol 4-phosphate 5-kinase type-1 gamma-like isoform X1 [K00889; EC 2.7.1.68]
- 117455655: phosphatidylinositol 4-phosphate 5-kinase type-1 alpha-like isoform X1 [K00889; EC 2.7.1.68]
- pip5k1ba (117456379): phosphatidylinositol-4-phosphate 5-kinase, type I, beta a isoform X1 [K00889; EC 2.7.1.68]
- pip5k1ca (117445892): phosphatidylinositol 4-phosphate 5-kinase type-1 gamma isoform X1 [K00889; EC 2.7.1.68]
- 117452615: LOW QUALITY PROTEIN: phosphatidylinositol 4-phosphate 5-kinase type-1 beta-like [K00889; EC 2.7.1.68]
- actb1 (117447644): actin, cytoplasmic 1 [K05692]
- 117451022: actin, cytoplasmic 1-like [K05692]
- 117451156: actin, cytoplasmic 1-like [K05692]
- 117451232: actin, cytoplasmic 1-like [K05692]
- 117451766: actin, cytoplasmic 1 [K05692]
- 117451768: actin, cytoplasmic 1-like [K05692]
- rasgrf1 (117448146): ras-specific guanine nucleotide-releasing factor 1 [K04349]
- 117443104: ras-specific guanine nucleotide-releasing factor 1-like [K04349]
- 117459873: calpain-2 catalytic subunit-like [K03853; EC 3.4.22.53]
- 117459874: calpain-2 catalytic subunit-like [K03853; EC 3.4.22.53]
- 117441997: calpain-2 catalytic subunit-like [K03853; EC 3.4.22.53]
- actn1 (117467964): alpha-actinin-1 [K05699]
- actn4 (117442487): alpha-actinin-4 isoform X1 [K05699]
- tln1 (117455988): LOW QUALITY PROTEIN: talin-1 [K06271]
- tln2a (117439991): talin-2a [K06271]
- tln2b (117448182): talin-2 isoform X1 [K06271]
- flna (117449191): filamin-A isoform X1 [K04437]
- flnba (117447237): filamin-B isoform X1 [K27392]
- 117446305: mucin-5AC-like isoform X1 [K05760]
- pxnb (117452860): mucin-5AC-like isoform X1 [K05760]
- ilk (117458898): integrin-linked protein kinase isoform X1 [K06272; EC 2.7.11.1]
- 117457461: integrin-linked protein kinase [K06272; EC 2.7.11.1]
- zyx (117443221): LOW QUALITY PROTEIN: zyxin-like [K06273]
- vaspb (117457161): vasodilator-stimulated phosphoprotein isoform X1 [K06274]
- 117459459: vinculin-like isoform X1 [K05700]
- 117464649: vinculin isoform X1 [K05700]
- parvb (117448199): beta-parvin isoform X1 [K06275]
- parvaa (117448596): parvin, alpha a [K06275]
- parvg (117448661): gamma-parvin isoform X1 [K06275]
- pdpk1b (117464693): 3-phosphoinositide-dependent protein kinase 1 [K06276; EC 2.7.11.1]
- akt3a (117459577): RAC-gamma serine/threonine-protein kinase isoform X1 [K04456; EC 2.7.11.1]
- akt1 (117467542): RAC-alpha serine/threonine-protein kinase isoform X1 [K04456; EC 2.7.11.1]
- 117458421: RAC-beta serine/threonine-protein kinase-like [K04456; EC 2.7.11.1]
- akt2 (117456863): RAC-beta serine/threonine-protein kinase [K04456; EC 2.7.11.1]
- akt3b (117450800): RAC-gamma serine/threonine-protein kinase [K04456; EC 2.7.11.1]
- gsk3ba (117466245): glycogen synthase kinase-3 beta isoform X1 [K03083; EC 2.7.11.26]
- ctnnb1 (117460556): catenin beta-1 isoform X1 [K02105]
- 117454920: catenin beta-1-like [K02105]
- prkcaa (117441773): protein kinase C, alpha, a [K02677; EC 2.7.11.13]
- prkcab (117451160): protein kinase C alpha type isoform X1 [K02677; EC 2.7.11.13]
- 117447993: protein kinase C beta type isoform X1 [K19662; EC 2.7.11.13]
- 117451436: protein kinase C beta type-like isoform X1 [K19662; EC 2.7.11.13]
- prkcg (117461588): protein kinase C alpha type [K19663; EC 2.7.11.13]
- 117461154: focal adhesion kinase 1-like isoform X1 [K05725; EC 2.7.10.2]
- ptk2aa (117455505): protein tyrosine kinase 2aa isoform X1 [K05725; EC 2.7.10.2]
- 117462023: phosphatidylinositol 4,5-bisphosphate 3-kinase catalytic subunit alpha isoform [K00922; EC 2.7.1.153]
- pik3cb (117457177): LOW QUALITY PROTEIN: phosphatidylinositol 4,5-bisphosphate 3-kinase catalytic subunit beta isoform [K00922; EC 2.7.1.153]
- pik3cd (117449291): phosphatidylinositol 4,5-bisphosphate 3-kinase catalytic subunit delta isoform [K00922; EC 2.7.1.153]
- pik3ca (117445314): phosphatidylinositol 4,5-bisphosphate 3-kinase catalytic subunit alpha isoform [K00922; EC 2.7.1.153]
- pik3r2 (117462047): phosphatidylinositol 3-kinase regulatory subunit beta [K02649]
- 117462274: phosphatidylinositol 3-kinase regulatory subunit gamma-like isoform X1 [K02649]
- pik3r1 (117455737): phosphatidylinositol 3-kinase regulatory subunit alpha isoform X1 [K02649]
- pik3r3b (117445092): phosphoinositide-3-kinase, regulatory subunit 3b (gamma) isoform X1 [K02649]
- 117445659: phosphatidylinositol 3-kinase regulatory subunit gamma-like isoform X1 [K02649]
- 117459599: phosphatidylinositol 3,4,5-trisphosphate 3-phosphatase and dual-specificity protein phosphatase PTEN isoform X1 [K01110; EC 3.1.3.16, 3.1.3.48, 3.1.3.67]
- 117462443: guanine nucleotide exchange factor VAV3-like isoform X1 [K05730]
- vav3a (117465544): guanine nucleotide exchange factor VAV3 isoform X1 [K05730]
- vav2 (117455862): guanine nucleotide exchange factor VAV2 isoform X1 [K05730]
- 117449600: proto-oncogene vav-like isoform X1 [K05730]
- rac1a (117464310): ras-related C3 botulinum toxin substrate 1 [K04392]
- 117451605: ras-related C3 botulinum toxin substrate 1-like [K04392]
- rac2 (117451504): ras-related C3 botulinum toxin substrate 2 [K07860]
- rac3b (117465195): ras-related C3 botulinum toxin substrate 3b [K07861]
- pak1 (117457314): serine/threonine-protein kinase PAK 1 [K04409; EC 2.7.11.1]
- 117467530: serine/threonine-protein kinase PAK 2-like [K04410; EC 2.7.11.1]
- 117458208: serine/threonine-protein kinase PAK 3 [K05733; EC 2.7.11.1]
- pak4 (117457837): serine/threonine-protein kinase PAK 4 [K05734; EC 2.7.11.1]
- pak5 (117439709): LOW QUALITY PROTEIN: serine/threonine-protein kinase PAK 5 [K05736; EC 2.7.11.1]
- 117467363: serine/threonine-protein kinase PAK 6 [K05735; EC 2.7.11.1]
- cdc42l (117460934): cell division cycle 42, like [K04393]
- 117454985: cell division control protein 42 homolog [K04393]
- 117448852: cell division control protein 42 homolog isoform X1 [K04393]
- 117443153: cell division control protein 42 homolog isoform X1 [K04393]
- bcar1 (117448018): breast cancer anti-estrogen resistance protein 1 isoform X1 [K05726]
- crkl (117456019): crk-like protein [K04438]
- 117443656: adapter molecule crk-like [K04438]
- crk (117444311): adapter molecule crk [K04438]
- dock1 (117464556): dedicator of cytokinesis protein 1 isoform X1 [K13708]
- rapgef1b (117455835): rap guanine nucleotide exchange factor 1b isoform X1 [K06277]
- 117446294: ras-related protein Rap-1A [K04353]
- 117442901: ras-related protein Rap-1b [K07836]
- mapk8a (117459620): mitogen-activated protein kinase 8 isoform X1 [K04440; EC 2.7.11.24]
- mapk8b (117464330): LOW QUALITY PROTEIN: mitogen-activated protein kinase 8 [K04440; EC 2.7.11.24]
- mapk9 (117453597): mitogen-activated protein kinase 9 [K04440; EC 2.7.11.24]
- mapk10 (117455943): mitogen-activated protein kinase 10 isoform X1 [K04440; EC 2.7.11.24]
- 117462217: transcription factor AP-1-like [K04448]
- june (117455908): LOW QUALITY PROTEIN: junE proto-oncogene, AP-1 transcription factor subunit [K04448]
- jun (117445372): transcription factor AP-1 [K04448]
- braf (117468322): serine/threonine-protein kinase B-raf isoform X1 [K04365; EC 2.7.11.1]
- cav1 (117448133): caveolin-1 [K06278]
- cav4a (117447066): caveolin-2 [K12958]
- cav2 (117448164): caveolin-2 [K12958]
- cav4b (117450159): caveolin-2 isoform X1 [K12958]
- 117446174: caveolin-2-like [K12958]
- cav3 (117446173): caveolin-3 [K12959]
- fyna (117467933): tyrosine-protein kinase fyna [K05703; EC 2.7.10.2]
- fynb (117439700): tyrosine-protein kinase fynb isoform X1 [K05703; EC 2.7.10.2]
- shc1 (117460302): SHC-transforming protein 1 isoform X1 [K06279]
- shc2 (117445506): LOW QUALITY PROTEIN: SHC-transforming protein 2 [K17447]
- shc3 (117456357): SHC-transforming protein 3 [K17448]
- 117466482: SHC-transforming protein 4-like [K17449]
- grb2b (117451368): growth factor receptor-bound protein 2b [K04364]
- sos2 (117467966): LOW QUALITY PROTEIN: son of sevenless homolog 2 [K03099]
- hrasb (117448041): HRas proto-oncogene, GTPase b [K02833]
- raf1a (117449273): raf-1 proto-oncogene, serine/threonine kinase a isoform X1 [K04366; EC 2.7.11.1]
- map2k1 (117447861): dual specificity mitogen-activated protein kinase kinase 1 [K04368; EC 2.7.12.2]
- mapk3 (117451293): mitogen-activated protein kinase 3 [K04371; EC 2.7.11.24]
- mapk1 (117451854): mitogen-activated protein kinase 1 [K04371; EC 2.7.11.24]
- ccnd1 (117448201): G1/S-specific cyclin-D1 [K04503]
- 117441044: G1/S-specific cyclin-D1-like [K04503]
- 117468457: G1/S-specific cyclin-D2-like [K10151]
- ccnd2a (117447816): G1/S-specific cyclin-D2a isoform X1 [K10151]
- ccndx (117451689): cyclin Dx [K10151]
- ccnd3 (117446571): LOW QUALITY PROTEIN: G1/S-specific cyclin-D3 [K10152]
- birc2 (117458383): baculoviral IAP repeat-containing protein 2 isoform X1 [K16060]
- xiap (117454071): E3 ubiquitin-protein ligase XIAP [K04725; EC 2.3.2.27]
- badb (117463516): BCL2 associated agonist of cell death b isoform X1 [K02158]
- bcl2b (117462238): apoptosis regulator Bcl-2 [K02161]

Compounds on the reference map, across all species
1-Phosphatidyl-D-myo-inositol 4,5-bisphosphate; Phosphatidylinositol-3,4,5-trisphosphate

Name of this pathway: Focal adhesion - Pseudochaenichthys georgianus (South Georgia icefish)
KEGG pathway pgeo04510
Class: Cellular Processes > Cellular community - eukaryotes

Cell-matrix adhesions play essential roles in important biological processes including cell motility, cell proliferation, cell differentiation, regulation of gene expression and cell survival. At the cell-extracellular matrix contact points, specialized structures are formed and termed focal adhesions, where bundles of actin filaments are anchored to transmembrane receptors of the integrin family through a multi-molecular complex of junctional plaque proteins. Some of the constituents of focal adhesions participate in the structural link between membrane receptors and the actin cytoskeleton, while others are signalling molecules, including different protein kinases and phosphatases, their substrates, and various adapter proteins. Integrin signaling is dependent upon the non-receptor tyrosine kinase activities of the FAK and src proteins as well as the adaptor protein functions of FAK, src and Shc to initiate downstream signaling events. These signalling events culminate in reorganization of the actin cytoskeleton; a prerequisite for changes in cell shape and motility, and gene expression. Similar morphological alterations and modulation of gene expression are initiated by the binding of growth factors to their respective receptors, emphasizing the considerable crosstalk between adhesion- and growth factor-mediated signalling.

Related pathways
- MAPK signaling pathway; Cytokine-cytokine receptor interaction; Phosphatidylinositol signaling system; Cell cycle; Wnt signaling pathway; ECM-receptor interaction; Regulation of actin cytoskeleton
